Pathway: Biosynthesis of siderophore group nonribosomal peptides - Marilutibacter maris
KEGG pathway lmb01053
Organism: Marilutibacter maris (Prokaryotes > Bacteria > other Gammaproteobacteria > Marilutibacter)
Projected from a reference pathway through KEGG orthologs, so not all of it need apply to this organism.
Class: Metabolism > Metabolism of terpenoids and polyketides

Reactions
- Chorismate <=> Isochorismate (R01717, EC 5.4.4.2). Catalysed by isochorismate synthase: C9I47_0581.
- Isochorismate => (2S,3S)-2,3-Dihydro-2,3-dihydroxybenzoate. Isochorismate + H2O <=> (2S,3S)-2,3-Dihydro-2,3-dihydroxybenzoate + Pyruvate (R03037, EC 3.3.2.1). Catalysed by bifunctional isochorismate lyase / aryl carrier protein: C9I47_0579.
- (2S,3S)-2,3-Dihydro-2,3-dihydroxybenzoate => 2,3-Dihydroxybenzoate. (2S,3S)-2,3-Dihydro-2,3-dihydroxybenzoate + NAD+ <=> 2,3-Dihydroxybenzoate + NADH + H+ (R01505, EC 1.3.1.28). Catalysed by 2,3-dihydro-2,3-dihydroxybenzoate dehydrogenase: C9I47_0576.
- 2,3-Dihydroxybenzoate => Enterochelin. 6 ATP + 3 2,3-Dihydroxybenzoate + 3 L-Serine <=> Enterochelin + 6 AMP + 6 Diphosphate (R07644, EC 6.3.2.14). Catalysed by bifunctional isochorismate lyase / aryl carrier protein: C9I47_0579; enterobactin synthetase component D / holo-[acyl-carrier protein] synthase: C9I47_2852; 2,3-dihydroxybenzoate---[aryl-carrier protein] ligase: C9I47_0580; L-serine---[L-seryl-carrier protein] ligase: C9I47_0355.
